One subsystem of Gut microbiome atlas model msp_0750, a genome-scale metabolic model of unclassified Lachnoclostridium (metagenomic species pangenome msp_0750): 4 reactions.
The model file names no subsystems; reactions are grouped by the subsystem or pathway that their identifiers have in BiGG, VMH, KEGG or MetaCyc, so a group may be only a fragment of its pathway.

- H2O + O2 + 1-Methylxanthine → H2O2 + 1-Methyluric acid in the cytosol. 1-methylxanthine:oxygen oxidoreductase (EC 1.17.3.2), no gene assigned.
- H2O + O2 + Paraxanthine → H2O2 + 1,7-Dimethyluric acid in the cytosol. 1,7-dimethylxanthine:oxygen oxidoreductase (EC 1.17.3.2), no gene assigned.
- H2O + O2 + Theobromine → H2O2 + 3,7-Dimethyluric acid in the cytosol. 3,7-dimethylxanthine:oxygen oxidoreductase (EC 1.17.3.2), no gene assigned.
- H2O + O2 + 7-Methylxanthine → H2O2 + 7-Methyluric acid in the cytosol. 7-methylxanthine:oxygen oxidoreductase (EC 1.17.3.2), no gene assigned.

Subsystem: Caffeine metabolism